# Phenazine biosynthesis - Bradyrhizobium icense
KEGG pathway bic00405
Organism: Bradyrhizobium icense (Prokaryotes > Bacteria > Alphaproteobacteria > Bradyrhizobium)
Genes are placed on KEGG's reference pathway by orthology. The organism may not use every step.
Class: Metabolism > Biosynthesis of other secondary metabolites

[Reactions]
(5S,6S)-6-Amino-5-hydroxycyclohexa-1,3-diene-1-carboxylate <=> (1R,6S)-6-Amino-5-oxocyclohex-2-ene-1-carboxylate (R09707, EC 5.3.3.17). Catalysed by trans-2,3-dihydro-3-hydroxyanthranilate isomerase: LMTR13_08245, LMTR13_15845.
5-Methylphenazine-1-carboxylate => Pyocyanine. 5-Methylphenazine-1-carboxylate + NADH + Oxygen <=> Pyocyanine + NAD+ + CO2 + H2O (R11346, EC 1.14.13.218). Catalysed by 5-methylphenazine-1-carboxylate 1-monooxygenase: LMTR13_07380, LMTR13_29995.
Chorismate => Anthranilate. Chorismate + L-Glutamine <=> Anthranilate + Pyruvate + L-Glutamate (R00986, EC 4.1.3.27). Catalysed by anthranilate synthase component II: LMTR13_26195.
Phenazine-1-carboxylate => 1-Hydroxyphenazine. Phenazine-1-carboxylate + NADH + Oxygen + H+ <=> 1-Hydroxyphenazine + NAD+ + CO2 + H2O (R11578, EC 1.14.13.218). Catalysed by 5-methylphenazine-1-carboxylate 1-monooxygenase: LMTR13_07380, LMTR13_29995.
